Transport, ER membrane to lipid particle in Yarrowia lipolytica CLIB122
Subsystem of eciYali (ecModels, model), a genome-scale metabolic model of Yarrowia lipolytica CLIB122. It holds 12 reactions.

1. TAG transport, ER membrane-lipid particle
   triglyceride [endoplasmic reticulum membrane] => triglyceride [lipid particle]
   Note: Collapsed lipid metabolism

2. TAG transport, ER membrane-lipid particle (reversible)
   triglyceride [lipid particle] => triglyceride [endoplasmic reticulum membrane]
   Note: Collapsed lipid metabolism

3. phosphatidylcholine transport, ER membrane-lipid particle
   phosphatidylcholine [endoplasmic reticulum membrane] => phosphatidylcholine [lipid particle]
   Note: Collapsed lipid metabolism

4. phosphatidylcholine transport, ER membrane-lipid particle (reversible)
   phosphatidylcholine [lipid particle] => phosphatidylcholine [endoplasmic reticulum membrane]
   Note: Collapsed lipid metabolism

5. phosphatidylethanolamine transport, ER membrane-lipid particle
   phosphatidylethanolamine [endoplasmic reticulum membrane] => phosphatidylethanolamine [lipid particle]
   Note: Collapsed lipid metabolism

6. phosphatidylethanolamine transport, ER membrane-lipid particle (reversible)
   phosphatidylethanolamine [lipid particle] => phosphatidylethanolamine [endoplasmic reticulum membrane]
   Note: Collapsed lipid metabolism

7. 1-acylglycerophosphocholine transport, ER membrane-lipid particle
   1-acylglycerophosphocholine [endoplasmic reticulum membrane] => 1-acylglycerophosphocholine [lipid particle]
   Note: Collapsed lipid metabolism

8. 1-acylglycerophosphocholine transport, ER membrane-lipid particle (reversible)
   1-acylglycerophosphocholine [lipid particle] => 1-acylglycerophosphocholine [endoplasmic reticulum membrane]
   Note: Collapsed lipid metabolism

9. 1-acylglycerophosphoethanolamine transport, ER membrane-lipid particle
   1-acylglycerophosphoethanolamine [endoplasmic reticulum membrane] => 1-acylglycerophosphoethanolamine [lipid particle]
   Note: Collapsed lipid metabolism

10. 1-acylglycerophosphoethanolamine transport, ER membrane-lipid particle (reversible)
   1-acylglycerophosphoethanolamine [lipid particle] => 1-acylglycerophosphoethanolamine [endoplasmic reticulum membrane]
   Note: Collapsed lipid metabolism

11. phosphatidate transport, lipid particle-ER membrane
   phosphatidate [lipid particle] => phosphatidate [endoplasmic reticulum membrane]
   Note: Collapsed lipid metabolism

12. phosphatidate transport, lipid particle-ER membrane (reversible)
   phosphatidate [endoplasmic reticulum membrane] => phosphatidate [lipid particle]
   Note: Collapsed lipid metabolism